Clusters of the STRING functional association network
Organism: Oryza punctata

Phospholipid/glycerol acyltransferase, and Alditol phosphate metabolic process: A0A0E0JHH7, A0A0E0JHX4, A0A0E0JIS9, A0A0E0JLG6, A0A0E0JM47, A0A0E0JPK0, A0A0E0JPW0, A0A0E0JR68, A0A0E0JTG1, A0A0E0JTG3, A0A0E0JU78, A0A0E0JUL9, A0A0E0JZD4, A0A0E0K3J8, A0A0E0KIB1, A0A0E0KL47, A0A0E0KN96, A0A0E0KVH7, A0A0E0KVY8, A0A0E0L0J6, A0A0E0L369, A0A0E0L493, A0A0E0L4D5, A0A0E0LIN5, A0A0E0LLL0, A0A0E0LZM0, A0A0E0M373, A0A0E0M991, A0A0E0MAN9, A0A0E0MHI1, A0A0E0MI65
Phospholipid/glycerol acyltransferase: A0A0E0JHH7, A0A0E0JLG6, A0A0E0JPK0, A0A0E0JR68, A0A0E0JUL9, A0A0E0JZD4, A0A0E0K3J8, A0A0E0KL47, A0A0E0KVH7, A0A0E0L0J6, A0A0E0L4D5, A0A0E0M991, A0A0E0MAN9, A0A0E0MHI1, A0A0E0MI65
Lysophospholipid acyltransferase activity, and Haloacid dehalogenase-like hydrolase: A0A0E0JLG6, A0A0E0JPK0, A0A0E0JR68, A0A0E0JUL9, A0A0E0JZD4, A0A0E0K3J8, A0A0E0KVH7, A0A0E0L4D5, A0A0E0M991, A0A0E0MHI1
Lysophospholipid acyltransferase activity, and Seed oilbody biogenesis: A0A0E0JLG6, A0A0E0JZD4, A0A0E0K3J8, A0A0E0KVH7, A0A0E0MHI1
glycerol-3-phosphate O-acyltransferase activity: A0A0E0JHH7, A0A0E0KL47, A0A0E0L0J6, A0A0E0MAN9, A0A0E0MI65
Alditol phosphate metabolic process, and Phosphatidate (PA) phosphatase-related: A0A0E0JM47, A0A0E0JPW0, A0A0E0JTG3, A0A0E0JU78, A0A0E0KIB1, A0A0E0KN96, A0A0E0KVY8, A0A0E0L493, A0A0E0LIN5, A0A0E0LLL0, A0A0E0LZM0, A0A0E0M373
Alditol phosphate metabolic process: A0A0E0JU78, A0A0E0KIB1, A0A0E0KN96, A0A0E0KVY8, A0A0E0L493, A0A0E0LIN5, A0A0E0LLL0
Mixed, incl. Long-chain fatty acid-CoA ligase activity, and Acyl chain remodeling of DAG and TAG: A0A0E0JF88, A0A0E0JHR4, A0A0E0JHT1, A0A0E0JJR2, A0A0E0JLX5, A0A0E0JMG8, A0A0E0JQR0, A0A0E0JV38, A0A0E0JZF5, A0A0E0K734, A0A0E0K7H7, A0A0E0KIB2, A0A0E0KKK9, A0A0E0KLI2, A0A0E0KXZ7, A0A0E0KY58, A0A0E0L0Y3, A0A0E0L1K0, A0A0E0L286, A0A0E0L299, A0A0E0L2A0, A0A0E0L2W1, A0A0E0L847, A0A0E0LJB2, A0A0E0LM40, A0A0E0LMA9, A0A0E0LSP7, A0A0E0LSQ3, A0A0E0LSQ7, A0A0E0LSQ8, A0A0E0M0V7, A0A0E0MAT0, A0A0E0MBE8, A0A0E0MCF0, A0A0E0MCW6, A0A0E0MGC7, A0A0E0MIK0, A0A0E0MIL0, A0A0E0MJK2, A0A0E0MK47
Mixed, incl. Long-chain fatty acid-CoA ligase activity, and Acyl chain remodeling of DAG and TAG: A0A0E0JF88, A0A0E0JHR4, A0A0E0JLX5, A0A0E0JMG8, A0A0E0JQR0, A0A0E0JV38, A0A0E0JZF5, A0A0E0K7H7, A0A0E0KIB2, A0A0E0KKK9, A0A0E0KLI2, A0A0E0KXZ7, A0A0E0KY58, A0A0E0L0Y3, A0A0E0L1K0, A0A0E0L286, A0A0E0L2A0, A0A0E0L2W1, A0A0E0L847, A0A0E0LJB2, A0A0E0LM40, A0A0E0LMA9, A0A0E0LSQ7, A0A0E0LSQ8, A0A0E0M0V7, A0A0E0MAT0, A0A0E0MBE8, A0A0E0MCF0, A0A0E0MCW6, A0A0E0MGC7, A0A0E0MIK0, A0A0E0MIL0, A0A0E0MJK2, A0A0E0MK47
Long-chain fatty acid-CoA ligase activity, and Acyl chain remodeling of DAG and TAG: A0A0E0JF88, A0A0E0JHR4, A0A0E0JLX5, A0A0E0JMG8, A0A0E0JQR0, A0A0E0JV38, A0A0E0JZF5, A0A0E0K7H7, A0A0E0KIB2, A0A0E0KKK9, A0A0E0KLI2, A0A0E0KXZ7, A0A0E0KY58, A0A0E0L0Y3, A0A0E0L1K0, A0A0E0L847, A0A0E0LJB2, A0A0E0LM40, A0A0E0LMA9, A0A0E0M0V7, A0A0E0MAT0, A0A0E0MBE8, A0A0E0MCF0, A0A0E0MCW6, A0A0E0MGC7, A0A0E0MIK0, A0A0E0MIL0, A0A0E0MJK2, A0A0E0MK47
Long-chain fatty acid-CoA ligase activity, and Acyl chain remodeling of DAG and TAG: A0A0E0JF88, A0A0E0JHR4, A0A0E0JLX5, A0A0E0JMG8, A0A0E0JZF5, A0A0E0K7H7, A0A0E0KIB2, A0A0E0KKK9, A0A0E0KLI2, A0A0E0KY58, A0A0E0L0Y3, A0A0E0L847, A0A0E0LMA9, A0A0E0M0V7, A0A0E0MAT0, A0A0E0MCF0, A0A0E0MCW6, A0A0E0MGC7, A0A0E0MIK0, A0A0E0MIL0, A0A0E0MJK2, A0A0E0MK47
Long-chain fatty acid-CoA ligase activity, and Acyl chain remodeling of DAG and TAG: A0A0E0JF88, A0A0E0JLX5, A0A0E0JMG8, A0A0E0JZF5, A0A0E0KIB2, A0A0E0KKK9, A0A0E0KLI2, A0A0E0KY58, A0A0E0L0Y3, A0A0E0L847, A0A0E0LMA9, A0A0E0M0V7, A0A0E0MCF0, A0A0E0MCW6, A0A0E0MGC7, A0A0E0MJK2, A0A0E0MK47
Long-chain fatty acid-CoA ligase activity, and Triacylglycerol lipase, N-terminal: A0A0E0JF88, A0A0E0JLX5, A0A0E0JMG8, A0A0E0KKK9, A0A0E0KLI2, A0A0E0KY58, A0A0E0L0Y3, A0A0E0L847, A0A0E0LMA9, A0A0E0M0V7, A0A0E0MGC7, A0A0E0MK47
Long-chain fatty acid-CoA ligase activity: A0A0E0KLI2, A0A0E0KY58, A0A0E0L0Y3, A0A0E0L847, A0A0E0MGC7, A0A0E0MK47
Acyl transferase/acyl hydrolase/lysophospholipase, and Lipid transport: A0A0E0JDM4, A0A0E0JS81, A0A0E0K5U1, A0A0E0K793, A0A0E0KBE9, A0A0E0KGP1, A0A0E0KHH3, A0A0E0KJU1, A0A0E0KJX7, A0A0E0KRT0, A0A0E0LEN2, A0A0E0LH38, A0A0E0LJT1, A0A0E0LVX6, A0A0E0LVX8, A0A0E0LVX9, A0A0E0LVY0, A0A0E0LVY2, A0A0E0MH63, A0A0E0MK10, A0A0E0MNC6, A0A0E0MND2, A0A0E0MND3, A0A0E0MND5, A0A0E0MPH5
Acyl transferase/acyl hydrolase/lysophospholipase, and Lipid transport: A0A0E0JDM4, A0A0E0JS81, A0A0E0K5U1, A0A0E0K793, A0A0E0KBE9, A0A0E0KGP1, A0A0E0KHH3, A0A0E0KJU1, A0A0E0LEN2, A0A0E0LH38, A0A0E0LJT1, A0A0E0LVX8, A0A0E0LVY0, A0A0E0LVY2, A0A0E0MH63, A0A0E0MNC6, A0A0E0MND2, A0A0E0MPH5
Acyl transferase/acyl hydrolase/lysophospholipase, and Lipid transport: A0A0E0JDM4, A0A0E0K793, A0A0E0KBE9, A0A0E0KGP1, A0A0E0KHH3, A0A0E0KJU1, A0A0E0LEN2, A0A0E0LH38, A0A0E0LJT1, A0A0E0LVX8, A0A0E0MNC6, A0A0E0MND2, A0A0E0MPH5
Lipid transport, and Patatin-like phospholipase: A0A0E0JDM4, A0A0E0K793, A0A0E0KBE9, A0A0E0KHH3, A0A0E0LVX8
Acyl transferase/acyl hydrolase/lysophospholipase: A0A0E0KGP1, A0A0E0LEN2, A0A0E0LJT1, A0A0E0MND2, A0A0E0MPH5
Mixed, incl. Leucine carboxyl methyltransferase, and Leucine-rich repeats, typical (most populated) subfamily: A0A0E0JVQ9, A0A0E0KAF0, A0A0E0L699, A0A0E0L7K0, A0A0E0M8A4
Mixed, incl. Glycerophosphodiester phosphodiesterase domain, and Cyclin PHO80-like: A0A0E0JER1, A0A0E0JP22, A0A0E0JPC3, A0A0E0JUY7, A0A0E0JWJ8, A0A0E0JX08, A0A0E0K0A8, A0A0E0K1Q2, A0A0E0K318, A0A0E0K8H2, A0A0E0K8V0, A0A0E0K8V1, A0A0E0K8V3, A0A0E0K952, A0A0E0KBW6, A0A0E0KD97, A0A0E0KEW3, A0A0E0KG68, A0A0E0KIE0, A0A0E0KKZ5, A0A0E0KPX9, A0A0E0KTF4, A0A0E0KTM7, A0A0E0KVK2, A0A0E0KVR0, A0A0E0KWJ7, A0A0E0L126, A0A0E0L133, A0A0E0L1U8, A0A0E0L282, A0A0E0L7A7, A0A0E0LCG1, A0A0E0LCV2, A0A0E0LDA1, A0A0E0LI37, A0A0E0LIP4, A0A0E0LJY2, A0A0E0LN03, A0A0E0LNA4, A0A0E0LWL1, A0A0E0LWL3, A0A0E0LWN1, A0A0E0LXC4, A0A0E0LY16, A0A0E0M3J5, A0A0E0M3W9, A0A0E0M796, A0A0E0M848, A0A0E0MAU2
Glycerophosphodiester phosphodiesterase domain, and Cyclin PHO80-like: A0A0E0JER1, A0A0E0JP22, A0A0E0JPC3, A0A0E0JUY7, A0A0E0JWJ8, A0A0E0K0A8, A0A0E0K1Q2, A0A0E0K952, A0A0E0KBW6, A0A0E0KG68, A0A0E0KPX9, A0A0E0KVK2, A0A0E0KWJ7, A0A0E0L126, A0A0E0L133, A0A0E0L1U8, A0A0E0LCG1, A0A0E0LCV2, A0A0E0LI37, A0A0E0LN03, A0A0E0LWL1, A0A0E0LWL3, A0A0E0LWN1, A0A0E0LXC4, A0A0E0M3W9
Glycerophosphodiester phosphodiesterase domain, and Cyclin: A0A0E0JER1, A0A0E0JP22, A0A0E0JPC3, A0A0E0JUY7, A0A0E0JWJ8, A0A0E0K0A8, A0A0E0K952, A0A0E0KBW6, A0A0E0KG68, A0A0E0KPX9, A0A0E0KVK2, A0A0E0KWJ7, A0A0E0L126, A0A0E0L133, A0A0E0LI37, A0A0E0LN03, A0A0E0LWL1, A0A0E0LWL3, A0A0E0LWN1, A0A0E0LXC4
Glycerophosphodiester phosphodiesterase domain, and Protein depalmitoylation: A0A0E0JER1, A0A0E0JP22, A0A0E0JPC3, A0A0E0K0A8, A0A0E0K952, A0A0E0KG68, A0A0E0KPX9, A0A0E0KVK2, A0A0E0KWJ7, A0A0E0L133, A0A0E0LI37, A0A0E0LN03, A0A0E0LWL3, A0A0E0LWN1, A0A0E0LXC4
Glycerophospholipid catabolic process, and Glycerophospholipid catabolism: A0A0E0JER1, A0A0E0JP22, A0A0E0JPC3, A0A0E0K0A8, A0A0E0K952, A0A0E0KG68, A0A0E0KPX9, A0A0E0KWJ7, A0A0E0LN03, A0A0E0LXC4
Glycerophosphodiester phosphodiesterase domain: A0A0E0JP22, A0A0E0K0A8, A0A0E0KG68, A0A0E0LN03, A0A0E0LXC4
TRP channels, and Cyclin PHO80-like: A0A0E0JX08, A0A0E0K318, A0A0E0K8H2, A0A0E0K8V3, A0A0E0KD97, A0A0E0KEW3, A0A0E0KIE0, A0A0E0KKZ5, A0A0E0KTF4, A0A0E0KTM7, A0A0E0KVR0, A0A0E0L282, A0A0E0L7A7, A0A0E0LDA1, A0A0E0LIP4, A0A0E0LJY2, A0A0E0LNA4, A0A0E0LY16, A0A0E0M3J5, A0A0E0M796, A0A0E0M848, A0A0E0MAU2
SPX domain-containing protein, and Cyclin PHO80-like: A0A0E0JX08, A0A0E0K318, A0A0E0KD97, A0A0E0KEW3, A0A0E0KIE0, A0A0E0KKZ5, A0A0E0KTF4, A0A0E0KVR0, A0A0E0L282, A0A0E0L7A7, A0A0E0LDA1, A0A0E0LIP4, A0A0E0LJY2, A0A0E0LNA4, A0A0E0LY16, A0A0E0M796, A0A0E0MAU2
SPX domain-containing protein, and Cyclin P/U: A0A0E0JX08, A0A0E0KD97, A0A0E0KEW3, A0A0E0KKZ5, A0A0E0KTF4, A0A0E0LDA1, A0A0E0LIP4, A0A0E0LJY2, A0A0E0LY16, A0A0E0M796, A0A0E0MAU2
SPX domain-containing protein, and PHR1-like: A0A0E0JX08, A0A0E0KD97, A0A0E0LDA1, A0A0E0LJY2, A0A0E0LY16
Solute carrier family 13, and Phosphate ion transport: A0A0E0JQA7, A0A0E0K1V5, A0A0E0KMY7, A0A0E0KMZ3, A0A0E0KMZ4, A0A0E0LB37, A0A0E0LB38, A0A0E0LBU7, A0A0E0LMG0, A0A0E0LW17, A0A0E0LWL7, A0A0E0M299, A0A0E0M2P1, A0A0E0M489, A0A0E0M4B8, A0A0E0M4I3, A0A0E0M849
Phosphate ion transport, and Nicotinate transport: A0A0E0K1V5, A0A0E0KMY7, A0A0E0KMZ3, A0A0E0KMZ4, A0A0E0LB37, A0A0E0LB38, A0A0E0LBU7, A0A0E0LMG0, A0A0E0LWL7, A0A0E0M2P1, A0A0E0M4I3, A0A0E0M849
Solute carrier family 13, and Phosphate permease: A0A0E0K1V5, A0A0E0KMY7, A0A0E0KMZ4, A0A0E0LWL7, A0A0E0M2P1, A0A0E0M849
Citrate carrier CitT-related, and Protein PIN-LIKES 2/6: A0A0E0JQA7, A0A0E0LW17, A0A0E0M299, A0A0E0M489, A0A0E0M4B8
Macromolecule depalmitoylation, and acyl-CoA hydrolase activity: A0A0E0JFY6, A0A0E0JL38, A0A0E0JMN8, A0A0E0JRK6, A0A0E0JRU6, A0A0E0JTZ0, A0A0E0JUY1, A0A0E0JWM9, A0A0E0JWV8, A0A0E0K0E3, A0A0E0K303, A0A0E0K6B3, A0A0E0KMR8, A0A0E0KQW1, A0A0E0KWJ9, A0A0E0KWK0, A0A0E0KXB2, A0A0E0L2Y0, A0A0E0L6E2, A0A0E0LA75, A0A0E0LA76, A0A0E0LDE9, A0A0E0LDQ8, A0A0E0LK95, A0A0E0LK99, A0A0E0LN52, A0A0E0LW76, A0A0E0M1M6, A0A0E0M3G4, A0A0E0MLF5
Protein depalmitoylation, and Short-chain carboxylesterase activity: A0A0E0JL38, A0A0E0JRK6, A0A0E0JTZ0, A0A0E0K303, A0A0E0KMR8, A0A0E0KWJ9, A0A0E0KWK0, A0A0E0L2Y0, A0A0E0L6E2, A0A0E0LDQ8, A0A0E0M1M6
Protein depalmitoylation, and Short-chain carboxylesterase activity: A0A0E0JTZ0, A0A0E0K303, A0A0E0KMR8, A0A0E0KWJ9, A0A0E0L6E2, A0A0E0M1M6
acyl-CoA hydrolase activity, and Acylphosphatase: A0A0E0JFY6, A0A0E0JRU6, A0A0E0JUY1, A0A0E0JWV8, A0A0E0K0E3, A0A0E0KQW1, A0A0E0KXB2, A0A0E0LA75, A0A0E0LA76, A0A0E0LDE9, A0A0E0LK95, A0A0E0LK99, A0A0E0LW76, A0A0E0M3G4, A0A0E0MLF5
Acylphosphatase, and acyl-CoA hydrolase activity: A0A0E0JRU6, A0A0E0LA75, A0A0E0LA76, A0A0E0LDE9, A0A0E0M3G4
Acyl-coenzyme A thioesterase 13, and Serine hydrolase (FSH1): A0A0E0JFY6, A0A0E0JUY1, A0A0E0K0E3, A0A0E0KXB2, A0A0E0LK95, A0A0E0MLF5
